# DNA damage response > interstrand crosslink (ICL) repair > repair factor (SNM)

Organism: Zea mays
Source: MapMan bin assignment (PLAZA 5.0)

Genes assigned to this bin (1):
- LOC100192920 (uncharacterized LOC100192920)

Identifier: 14.8.1
Parent bin: DNA damage response > interstrand crosslink (ICL) repair
